A KEGG organism pathway
Organism: Methanoculleus bourgensis MAB1 (Prokaryotes > Archaea > Methanobacteriota > Methanoculleus)
Projected from a reference pathway through KEGG orthologs, so not all of it need apply to this organism.

[Reactions]
  sn-Glycero-3-phosphocholine => sn-Glycerol 3-phosphate + Choline. sn-Glycero-3-phosphocholine + H2O <=> Choline + sn-Glycerol 3-phosphate (R01030, EC 3.1.4.46). Catalysed by glycerophosphoryl diester phosphodiesterase: glpQ (MMAB1_2967).
  Glycerone phosphate => sn-Glycerol 1-phosphate. sn-Glycerol 1-phosphate + NAD+ <=> Glycerone phosphate + NADH + H+ (R05679, EC 1.1.1.261). Catalysed by glycerol-1-phosphate dehydrogenase [NAD(P)+]: egsA (MMAB1_1894).
  sn-Glycerol 1-phosphate => 3-(O-Geranylgeranyl)-sn-glycerol 1-phosphate. Geranylgeranyl diphosphate + sn-Glycerol 1-phosphate <=> Diphosphate + 3-(O-Geranylgeranyl)-sn-glycerol 1-phosphate (R04158, EC 2.5.1.41). Catalysed by phosphoglycerol geranylgeranyltransferase: MMAB1_3107.
  3-(O-Geranylgeranyl)-sn-glycerol 1-phosphate => 2,3-Bis-(O-geranylgeranyl)-sn-glycerol 1-phosphate. Geranylgeranyl diphosphate + 3-(O-Geranylgeranyl)-sn-glycerol 1-phosphate <=> Diphosphate + 2,3-Bis-(O-geranylgeranyl)-sn-glycerol 1-phosphate (R04520, EC 2.5.1.42). Catalysed by geranylgeranylglycerol-phosphate geranylgeranyltransferase: MMAB1_0967.
  2,3-Bis-(O-geranylgeranyl)-sn-glycerol 1-phosphate => CDP-2,3-bis-(O-geranylgeranyl)-sn-glycerol. CTP + 2,3-Bis-(O-geranylgeranyl)-sn-glycerol 1-phosphate <=> Diphosphate + CDP-2,3-bis-(O-geranylgeranyl)-sn-glycerol (R08966, EC 2.7.7.67). Catalysed by CDP-2,3-bis-(O-geranylgeranyl)-sn-glycerol synthase: MMAB1_2497.
  2,3-Bis-(O-geranylgeranyl)-sn-glycerol 1-phosphate => 2,3-Bis-(O-phytanyl)-sn-glycerol 1-phosphate. 2,3-Bis-(O-phytanyl)-sn-glycerol 1-phosphate + 8 NAD+ <=> 2,3-Bis-(O-geranylgeranyl)-sn-glycerol 1-phosphate + 8 NADH + 8 H+ (R10325, EC 1.3.1.101). Catalysed by digeranylgeranylglycerophospholipid reductase: MMAB1_2023.
  2,3-Bis-(O-geranylgeranyl)-sn-glycerol 1-phosphate => 2,3-Bis-(O-phytanyl)-sn-glycerol 1-phosphate. 2,3-Bis-(O-phytanyl)-sn-glycerol 1-phosphate + 8 NADP+ <=> 2,3-Bis-(O-geranylgeranyl)-sn-glycerol 1-phosphate + 8 NADPH + 8 H+ (R10326, EC 1.3.1.101). Catalysed by digeranylgeranylglycerophospholipid reductase: MMAB1_2023.
  2,3-Bis-(O-geranylgeranyl)-sn-glycerol 1-phosphate => 2,3-Bis-(O-phytanyl)-sn-glycerol 1-phosphate. 2,3-Bis-(O-phytanyl)-sn-glycerol 1-phosphate + Acceptor <=> 2,3-Bis-(O-geranylgeranyl)-sn-glycerol 1-phosphate + Reduced acceptor (R10331, EC 1.3.7.11). Catalysed by digeranylgeranylglycerophospholipid reductase: MMAB1_2023.
  Glycerone phosphate => sn-Glycerol 1-phosphate. sn-Glycerol 1-phosphate + NADP+ <=> Glycerone phosphate + NADPH + H+ (R05680, EC 1.1.1.261). Catalysed by glycerol-1-phosphate dehydrogenase [NAD(P)+]: egsA.
  sn-Glycero-3-phosphoethanolamine => Ethanolamine + sn-Glycerol 3-phosphate. sn-Glycero-3-phosphoethanolamine + H2O <=> Ethanolamine + sn-Glycerol 3-phosphate (R01470, EC 3.1.4.46). Catalysed by glycerophosphoryl diester phosphodiesterase: glpQ.
  Phosphatidylglycerol => Cardiolipin. 2 Phosphatidylglycerol <=> Cardiolipin + Glycerol (R07390, EC 2.7.8.-). Catalysed by cardiolipin synthase A/B: clsA (MMAB1_3439), pld (MMAB1_3450).

This pathway is Glycerophospholipid metabolism - Methanoculleus bourgensis MAB1.
KEGG pathway mema00564
Class: Metabolism > Lipid metabolism
